Regulon: OPUNC02G31280 targets (part 1 of 5)
Species: Oryza punctata
Database: PlantRegMap
Method: promoter scan with the factor's binding motif, no further support

Genes with the motif in their promoter (8346):
OPUNC06G16840, OPUNC07G03440, OPUNC03G02070, OPUNC03G05120, OPUNC01G41630, OPUNC01G38620, OPUNC06G06390, OPUNC08G07850, OPUNC02G26870, OPUNC02G01290, OPUNC12G16060, OPUNC07G18630, OPUNC05G00610, OPUNC11G10820, OPUNC12G09920, OPUNC01G05130, OPUNC03G31440, OPUNC06G17360, OPUNC12G13610, OPUNC01G07190, OPUNC11G16070, MED6, OPUNC01G07760, OPUNC01G44140, OPUNC05G14840,
OPUNC08G12190, OPUNC09G00530, OPUNC05G15580, OPUNC01G39520, OPUNC09G16140, OPUNC03G13820, OPUNC07G00080, OPUNC09G05190, OPUNC04G14560, OPUNC12G00680, OPUNC09G12390, EPlOPUG00000003258, OP_Ba0089L24.36, OPUNC03G36770, OPUNC03G26360, OPUNC02G08690, OPUNC02G31000, OPUNC07G20310, EPlOPUG00000002851, OPUNC08G09580, OPUNC03G04870, OPUNC12G05260, OPUNC04G08670, OPUNC01G34240, OPUNC12G17460,
OPUNC10G02440, OPUNC02G04370, OPUNC11G02890, OPUNC02G20710, OPUNC07G10920, OPUNC11G13480, OPUNC09G06740, OPUNC08G22060, OPUNC02G18150, OPUNC04G20220, OPUNC03G09620, OPUNC03G07180, OPUNC05G19690, OPUNC01G07440, OPUNC08G11070, OPUNC03G00100, OPUNC11G03850, EPlOPUG00000001581, OPUNC07G15180, OPUNC12G00830, OPUNC11G13700, OPUNC04G03350, OPUNC08G11210, EPlOPUG00000001096, OPUNC12G09310,
OPUNC03G17680, EPlOPUG00000004719, EPlOPUG00000002440, EPlOPUG00000000170, OPUNC10G13830, OPUNC09G14960, OPUNC11G17940, OPUNC02G15720, OPUNC06G23730, OPUNC08G03520, OPUNC03G08570, OPUNC10G13990, OPUNC07G22120, OPUNC02G19660, OPUNC09G07000, OPUNC10G08260, EPlOPUG00000000442, OPUNC03G05660, EPlOPUG00000003787, OPUNC07G25610, OPUNC04G21130, OPUNC01G28980, OPUNC01G12350, EPlOPUG00000000988, OPUNC06G19570,
OPUNC01G02290, OPUNC03G15810, OPUNC09G09900, OPUNC02G02620, OPUNC07G15830, OPUNC04G14250, OPUNC01G03580, OPUNC05G22900, OPUNC02G19520, OPUNC03G13090, OPUNC08G03610, OPUNC02G00870, OPUNC04G10820, OPUNC08G15060, OPUNC09G02530, EPlOPUG00000005069, OPUNC11G01770, OPUNC11G01310, OPUNC08G20990, OPUNC12G15430, OPUNC05G20450, OPUNC05G14570, OPUNC02G20500, OPUNC07G05110, OPUNC10G12430,
OPUNC10G13750, OPUNC01G22860, OPUNC11G01050, OPUNC02G12300, OPUNC02G20380, OPUNC11G05690, OPUNC11G08590, OPUNC09G01140, OPUNC01G16230, OPUNC08G06940, OPUNC10G18070, OPUNC04G26070, OPUNC12G14960, OPUNC09G03370, OPUNC03G15320, OPUNC04G00400, OPUNC02G18890, OPUNC02G09410, OPUNC11G14160, OPUNC05G10010, OPUNC03G28710, OPUNC05G24690, OPUNC02G08580, OPUNC04G18750, OPUNC05G17320,
OPUNC07G12280, OPUNC06G22410, OPUNC03G31830, OPUNC07G23510, OPUNC11G14580, OPUNC05G15450, OPUNC11G18200, OPUNC01G27310, OPUNC11G15660, OPUNC04G05020, OPUNC01G26660, OPUNC03G01580, OPUNC04G05300, OPUNC03G12430, OPUNC08G02480, OPUNC02G04300, OPUNC11G07520, OPUNC01G39180, OPUNC03G25080, OPUNC06G04710, OPUNC03G26710, OPUNC04G20620, OPUNC02G07810, OPUNC03G06880, OPUNC02G30790,
OPUNC12G13000, OPUNC08G12720, OPUNC09G18040, OPUNC01G32290, OPUNC02G30320, OPUNC05G22250, OPUNC03G18310, OPUNC02G18990, OPUNC04G21970, OPUNC01G44400, OPUNC06G15100, OPUNC02G29530, OPUNC06G16160, OPUNC02G21660, OPUNC01G27070, OPUNC08G15420, OPUNC01G32230, OPUNC01G19520, OPUNC07G22690, OPUNC09G04950, OPUNC05G17540, OPUNC09G00580, EPlOPUG00000003449, OPUNC01G00090, OPUNC02G31900,
OPUNC06G25870, OPUNC05G21490, OPUNC03G38830, OPUNC08G14590, OPUNC01G06050, OPUNC08G00430, OPUNC12G03180, EPlOPUG00000001389, OPUNC03G33900, OPUNC04G18650, OPUNC02G12860, OPUNC12G07990, OPUNC03G02900, OPUNC04G23930, OPUNC10G00820, OPUNC12G00500, OPUNC06G04690, OPUNC05G21080, OPUNC11G12380, OPUNC05G00640, OPUNC01G15530, OPUNC05G21800, OPUNC01G05830, OPUNC03G34850, OPUNC05G25000,
EPlOPUG00000004847, OPUNC03G25510, OPUNC06G09740, OPUNC05G15300, OPUNC03G08310, OPUNC05G23450, OPUNC05G04710, OPUNC10G17010, EPlOPUG00000002753, OPUNC08G07140, OPUNC04G27100, OPUNC07G23320, OPUNC01G23180, OPUNC09G15690, OPUNC04G06550, OPUNC02G24380, OPUNC04G16390, OPUNC07G01250, OPUNC09G15450, OPUNC10G07140, OPUNC03G02440, OPUNC04G08150, OPUNC01G40400, OPUNC10G10410, OPUNC07G12540,
OPUNC02G33720, OPUNC02G01340, OPUNC01G13540, OPUNC09G11250, OPUNC05G14770, OPUNC02G00780, OPUNC10G07400, OPUNC08G03660, OPUNC01G44700, OPUNC02G18710, OPUNC07G02590, OPUNC03G30960, OPUNC02G00320, OPUNC02G29510, OPUNC03G22780, OPUNC04G02510, OPUNC09G14300, OPUNC07G02640, OPUNC05G13060, OPUNC02G15730, OPUNC04G20710, OPUNC02G16100, OPUNC05G19250, OPUNC02G09700, OPUNC05G14980,
OPUNC02G32840, OPUNC02G28550, OPUNC01G09750, OPUNC01G07160, EPlOPUG00000001485, OPUNC01G29930, OPUNC02G24530, OPUNC07G04720, OPUNC01G25520, OPUNC09G00670, OPUNC08G15520, OPUNC07G21210, OPUNC03G04750, OPUNC02G06150, OPUNC07G00290, OPUNC03G36810, NBP35, OPUNC02G00580, OPUNC04G06530, OPUNC10G04730, OPUNC01G36430, OPUNC01G44820, OPUNC07G20630, OPUNC02G32990, OPUNC04G27060,
OPUNC04G08720, OPUNC02G18750, OPUNC07G16990, OPUNC06G25810, OPUNC09G07920, OPUNC01G42920, OPUNC07G17740, OPUNC01G44610, OPUNC07G13120, OPUNC03G21630, OPUNC05G02900, OPUNC03G03200, OPUNC11G12800, OPUNC09G16410, OPUNC10G09310, OPUNC03G09540, OPUNC08G15710, EPlOPUG00000002452, OPUNC12G11810, OPUNC08G16030, OPUNC08G02770, OPUNC09G10180, OPUNC02G04070, OPUNC01G44520, OPUNC04G14050,
EPlOPUG00000005005, OPUNC02G25400, OPUNC06G13810, OPUNC01G34700, OPUNC02G09110, OPUNC08G11420, OPUNC02G31370, OPUNC04G12430, OPUNC02G05110, OPUNC12G04380, OPUNC07G04050, OPUNC02G09120, OPUNC02G04620, OPUNC10G14530, OPUNC03G24470, PFP-ALPHA, OPUNC07G13460, OPUNC11G03960, OPUNC07G01570, OPUNC05G04560, OPUNC10G14480, OPUNC06G15560, OPUNC04G11150, OPUNC03G30390, OPUNC03G03110,
OPUNC06G01430, OPUNC11G04900, OPUNC01G25650, OPUNC10G16950, OPUNC12G15580, OPUNC10G01880, OPUNC12G14330, OPUNC05G03930, OPUNC09G16300, OPUNC08G11830, OPUNC02G06240, OPUNC06G06570, OPUNC12G13090, OPUNC01G16110, OPUNC06G20740, OPUNC03G09600, OPUNC04G19460, OPUNC03G23850, OPUNC01G33650, OPUNC02G06100, OPUNC11G05450, OPUNC01G41130, OPUNC02G03340, OPUNC11G18620, OPUNC05G09570,
OPUNC03G31120, OPUNC01G18040, OPUNC04G26640, OPUNC05G16030, OPUNC07G21010, OPUNC09G07080, OPUNC01G35810, OPUNC03G33820, OPUNC02G05770, OPUNC10G11780, OPUNC02G32740, OPUNC07G25180, OPUNC03G26350, OPUNC12G16080, OPUNC03G22890, OPUNC01G19110, OPUNC05G16230, OPUNC02G25140, EPlOPUG00000002449, OPUNC01G41780, OPUNC01G07370, OPUNC11G13130, OPUNC03G17220, OPUNC03G27180, OPUNC01G16440,
OPUNC10G12730, OPUNC05G01040, EPlOPUG00000001732, OPUNC06G08920, OPUNC05G17660, EPlOPUG00000003855, OPUNC01G21070, OPUNC01G38900, OPUNC12G01990, OPUNC05G20410, OPUNC07G20060, OPUNC02G03140, OPUNC05G12020, EPlOPUG00000004827, OPUNC02G06450, OPUNC01G00520, OPUNC11G15530, OPUNC07G07740, MOCS3, OPUNC06G03040, OPUNC03G34670, OPUNC04G16610, OPUNC01G10190, OPUNC03G07250, OPUNC12G14510,
OPUNC10G01920, OPUNC05G22610, OPUNC09G17730, OPUNC05G09450, OPUNC01G31380, OPUNC01G13430, OPUNC05G00760, OPUNC05G18220, OPUNC01G27430, OPUNC01G07820, OPUNC02G01040, OPUNC01G11960, OPUNC07G23460, OPUNC08G11000, OPUNC04G13280, OPUNC06G25370, OPUNC12G17520, EPlOPUG00000002892, OPUNC05G04590, OPUNC07G20540, OPUNC03G09480, OPUNC08G14070, OPUNC07G20140, OPUNC07G13710, OPUNC01G34660,
OPUNC02G06690, OPUNC05G08070, OPUNC01G00630, OPUNC05G03650, OPUNC04G03920, OPUNC02G05440, OPUNC05G08330, OPUNC07G07650, OPUNC02G18260, OPUNC06G15060, OPUNC08G17980, OPUNC11G04850, EPlOPUG00000000209, OPUNC04G09980, OPUNC01G30210, OPUNC03G35370, OPUNC11G18310, OPUNC01G12920, OPUNC06G21970, OPUNC01G18410, OPUNC04G13550, OPUNC08G18750, OPUNC06G03770, OPUNC04G06970, OPUNC08G03030,
OPUNC06G21210, OPUNC12G15190, OPUNC12G02930, OPUNC04G07800, OPUNC02G18570, OPUNC07G23530, OPUNC07G18920, OPUNC06G22440, OPUNC12G17230, OPUNC09G02960, OPUNC01G20180, OPUNC02G06220, OPUNC04G00760, OPUNC08G10350, OPUNC03G02560, OPUNC01G38250, OPUNC11G05310, OPUNC01G24880, OPUNC08G21990, OPUNC06G14650, OPUNC06G03400, OPUNC02G10910, OPUNC09G09470, OPUNC11G14100, OPUNC04G08820,
OPUNC01G42270, OPUNC04G18250, OPUNC06G04400, OPUNC08G00490, OPUNC06G15800, OPUNC02G19730, OPUNC11G19990, EPlOPUG00000002732, OPUNC04G26030, OPUNC02G04520, OPUNC08G00720, OPUNC05G09340, OPUNC01G03910, OPUNC09G07160, OPUNC04G24700, OPUNC07G22230, OPUNC09G02790, OPUNC06G16410, OPUNC06G21110, OPUNC01G10340, OPUNC02G26930, OPUNC08G19060, OPUNC12G05120, OPUNC06G24180, OPUNC10G11010,
EPlOPUG00000000280, OPUNC02G14480, OPUNC08G00900, OPUNC07G15600, OPUNC01G41100, OPUNC11G05720, OPUNC11G08070, OPUNC05G25760, OPUNC01G17360, OPUNC02G10740, OPUNC02G35160, OPUNC06G07100, OPUNC01G20940, OPUNC04G13000, OPUNC11G08430, OPUNC01G28140, OPUNC03G15880, OPUNC08G09080, OPUNC10G05300, OPUNC08G17110, OPUNC12G02340, OPUNC07G05920, OPUNC07G23630, OPUNC03G29150, OPUNC03G34950,
OPUNC05G22210, OPUNC01G09710, OPUNC06G07680, OPUNC03G15870, OPUNC02G02550, OPUNC01G40210, OPUNC06G01030, OPUNC06G25040, OPUNC11G19860, OPUNC03G23470, OPUNC09G06250, OPUNC02G01970, OPUNC01G20280, OPUNC01G08730, OPUNC10G10950, OPUNC03G38150, OPUNC06G14880, OPUNC11G01060, OPUNC03G27920, OPUNC01G28490, OPUNC12G16290, OPUNC03G30980, OPUNC02G17610, OPUNC09G08630, OPUNC06G00650,
OPUNC06G17160, OPUNC02G26520, OPUNC05G19580, OPUNC02G11620, OPUNC06G05310, OPUNC07G02630, OPUNC04G22640, OPUNC05G13550, OPUNC11G05090, OPUNC04G11090, OPUNC05G04770, OPUNC06G05640, OPUNC08G00930, OPUNC07G07620, OPUNC04G11710, OPUNC10G14180, OPUNC05G19430, OPUNC05G01850, OPUNC12G16530, OPUNC05G12840, OPUNC08G04960, OPUNC06G14660, OPUNC03G13100, OPUNC07G04170, OPUNC03G16300,
OPUNC04G12230, OPUNC06G15730, EPlOPUG00000003519, OPUNC01G36070, OPUNC07G19170, OPUNC06G03690, OPUNC01G41720, OPUNC10G00870, OPUNC09G04230, OPUNC03G22610, OPUNC12G07020, OPUNC04G21300, OPUNC04G04370, EPlOPUG00000000642, OPUNC04G13830, OPUNC03G33920, OPUNC01G35480, OPUNC10G10850, OPUNC07G07440, OPUNC12G15370, OPUNC11G18470, OPUNC03G12410, OPUNC04G09540, OPUNC04G10710, OPUNC05G13910,
OPUNC05G23830, OPUNC10G05430, OPUNC03G37570, OPUNC05G04120, EPlOPUG00000001414, OPUNC07G19470, OPUNC04G21850, OPUNC06G20520, OPUNC09G15800, OPUNC05G21070, OPUNC04G23180, OPUNC05G19940, OPUNC03G06760, OPUNC04G17150, OPUNC05G05360, OPUNC03G03170, OPUNC06G24370, OPUNC05G14210, OPUNC10G12420, OPUNC05G11020, OPUNC06G06910, OPUNC06G00840, OPUNC02G33690, OPUNC01G40080, OPUNC05G02950,
OPUNC07G06750, OPUNC01G21360, OPUNC08G00230, OPUNC03G12480, OPUNC01G17250, OPUNC01G36710, OPUNC03G01080, OPUNC04G11960, EPlOPUG00000004026, OPUNC01G05620, OPUNC02G09490, OPUNC10G10440, OPUNC04G17730, OPUNC05G25520, OPUNC01G12620, OPUNC01G43320, EPlOPUG00000002002, OPUNC02G20570, OPUNC03G30640, OPUNC08G12520, OPUNC02G00910, OPUNC02G00060, OPUNC06G24570, OPUNC07G12940, OPUNC05G08290,
EPlOPUG00000001483, OPUNC02G32700, OPUNC07G15150, OPUNC01G16730, OPUNC01G28430, OPUNC08G21210, OPUNC10G08190, OPUNC01G10660, OPUNC11G07750, OPUNC06G25230, OPUNC11G14920, OPUNC10G17020, OPUNC01G43650, OPUNC07G25070, OPUNC09G02510, OPUNC01G05190, OPUNC02G26320, OPUNC06G23890, OPUNC03G13350, OPUNC01G02430, OPUNC04G11840, OPUNC02G01380, OPUNC12G12690, OPUNC06G07400, OPUNC06G08620,
OPUNC03G27080, EPlOPUG00000004180, OPUNC06G07720, OPUNC01G13610, OPUNC08G10650, OPUNC03G25850, OPUNC03G00580, OPUNC01G18130, OPUNC07G19890, OPUNC11G00300, OPUNC02G00680, OPUNC12G02830, OPUNC10G06630, OPUNC01G42240, OPUNC05G10030, OPUNC07G00960, OPUNC08G02500, OPUNC03G25170, OPUNC11G00780, OPUNC01G39110, OPUNC03G33580, OPUNC07G19730, OPUNC10G14000, EPlOPUG00000004589, OPUNC05G19320,
OPUNC07G02050, OPUNC01G10970, OPUNC09G18150, OPUNC09G12130, OPUNC09G15310, OPUNC12G07400, OPUNC06G19090, OPUNC09G02070, OPUNC03G02120, OPUNC03G07400, OPUNC10G15580, OPUNC05G01860, OPUNC04G08120, OPUNC02G34520, OPUNC12G06120, OPUNC11G12680, OPUNC11G08540, OPUNC11G15390, OPUNC12G12810, OPUNC01G33290, OPUNC04G17180, OPUNC04G22220, EPlOPUG00000001105, OPUNC12G01140, OPUNC05G07070,
OPUNC06G23900, OPUNC01G43240, OPUNC02G08600, OPUNC02G10900, OPUNC01G29460, OPUNC03G01860, EPlOPUG00000001868, OPUNC06G08280, OPUNC03G18900, OPUNC01G31230, OPUNC07G17790, OPUNC09G15340, OPUNC07G24520, OPUNC07G04850, OPUNC03G10470, OPUNC09G15560, OPUNC11G04520, OPUNC06G20050, OPUNC01G40010, OPUNC07G00010, OPUNC09G03270, OPUNC05G08420, OPUNC06G07390, OPUNC09G11360, OPUNC12G10490,
OPUNC01G28620, EPlOPUG00000005120, OPUNC03G38670, OPUNC12G06830, OPUNC07G17930, OPUNC02G24070, OPUNC02G03850, OPUNC10G13190, OPUNC03G37130, OPUNC03G36680, OPUNC08G13020, EPlOPUG00000001701, OPUNC05G23200, OPUNC12G10760, OPUNC09G07020, OPUNC05G21010, OPUNC05G23430, OPUNC06G25930, EPlOPUG00000002704, OPUNC03G38920, OPUNC12G13120, OPUNC01G20390, EPlOPUG00000002940, OPUNC03G16100, OPUNC01G22600,
OPUNC05G04270, OPUNC05G13840, OPUNC09G04520, OPUNC01G26280, OPUNC04G10610, OPUNC03G18270, OPUNC03G14630, OPUNC02G31290, OPUNC02G09590, OPUNC04G01390, OPUNC01G25590, OPUNC02G34720, OPUNC03G38350, OPUNC11G04200, OPUNC06G24780, OPUNC11G15610, OPUNC07G18060, OPUNC02G06160, OPUNC01G37310, OPUNC02G27400, OPUNC04G00980, OPUNC06G05490, OPUNC11G01460, OPUNC01G06890, OPUNC01G02620,
OPUNC01G25600, OPUNC03G18960, OPUNC08G05970, OPUNC08G21520, OPUNC02G17860, OPUNC02G32810, OPUNC02G31840, OPUNC05G02880, OPUNC09G15190, OPUNC03G22960, OPUNC11G17620, OPUNC02G17930, OPUNC09G17800, OPUNC01G41930, OPUNC09G17720, OPUNC08G12900, OPUNC03G25490, OPUNC10G04630, OPUNC01G39060, OPUNC07G05790, OPUNC02G13750, OPUNC03G34090, OPUNC02G04730, OPUNC05G16970, OPUNC11G08840,
OPUNC05G02810, OPUNC12G04580, OPUNC04G15870, OPUNC03G36700, OPUNC02G18660, OPUNC04G06120, OPUNC06G00950, OPUNC04G12630, OPUNC03G27570, OPUNC03G03430, OPUNC04G22610, OPUNC01G09820, OPUNC03G20030, OPUNC06G11510, OPUNC01G04840, OPUNC01G44770, OPUNC11G00430, OPUNC02G12180, OPUNC11G10040, OPUNC03G06380, OPUNC02G02470, OPUNC02G14210, OPUNC07G23830, EPlOPUG00000003270, OPUNC05G03230,
OPUNC12G18320, OPUNC08G08250, OPUNC09G05610, OPUNC10G02260, OPUNC03G02390, OPUNC04G22510, OPUNC01G17170, OPUNC11G19690, OPUNC06G12340, OPUNC01G13060, OPUNC09G00310, OPUNC12G02160, OPUNC01G34040, OPUNC03G18300, OPUNC01G43740, OPUNC04G01270, OPUNC03G33840, OPUNC12G01890, EPlOPUG00000005201, OPUNC12G15110, OPUNC03G29010, OPUNC03G31410, OPUNC01G35610, OPUNC03G34870, OPUNC10G09920,
OPUNC07G21950, OPUNC01G30000, OPUNC03G06290, OPUNC08G04800, OPUNC04G06260, OPUNC03G35470, OPUNC03G36210, OPUNC03G35050, EPlOPUG00000000992, OPUNC05G14670, OPUNC02G14960, OPUNC08G09930, OPUNC10G09270, OPUNC02G30340, OPUNC05G18350, OPUNC12G00270, OPUNC06G04770, OPUNC05G00420, OPUNC04G27400, OPUNC07G19410, OPUNC03G15440, OPUNC07G17880, OPUNC04G14690, OPUNC01G39880, OPUNC06G23280,
OPUNC11G17150, OPUNC02G28050, OPUNC06G20990, OPUNC07G15340, OPUNC01G10820, OPUNC01G06690, OPUNC07G10780, OPUNC07G19240, OPUNC08G07000, OPUNC05G14170, OPUNC04G28340, OPUNC07G06640, OPUNC03G04560, OPUNC11G15650, OPUNC07G20330, OPUNC08G03970, OPUNC02G17660, OPUNC02G02720, OPUNC03G08330, OPUNC01G18810, OPUNC09G07290, OPUNC02G05470, OPUNC05G07930, OPUNC09G03810, OPUNC02G18240,
OPUNC05G16830, OPUNC05G00670, OPUNC02G05590, OPUNC12G01070, OPUNC10G13660, OPUNC02G23620, OPUNC01G09970, OPUNC02G14230, LSM8, OPUNC04G09040, OPUNC02G34590, OPUNC02G05320, OPUNC02G34160, OPUNC05G15380, OPUNC03G37850, OPUNC11G03310, OPUNC03G00960, OPUNC07G16030, OPUNC12G06780, OPUNC03G22700, OPUNC02G18590, OPUNC03G22590, OPUNC01G35800, OPUNC05G22220, OPUNC10G11720,
OPUNC07G24670, OPUNC03G35500, OPUNC07G11680, OPUNC04G08270, OPUNC03G37760, OPUNC12G16820, OPUNC04G01030, OPUNC01G27400, OPUNC03G04990, OPUNC02G06850, OPUNC08G00700, OPUNC02G02700, OPUNC12G11220, OPUNC01G22810, OPUNC03G36820, OPUNC01G04730, OPUNC03G03670, OPUNC09G12950, OPUNC03G38430, OPUNC05G06350, OPUNC06G21640, OPUNC03G18890, OPUNC02G21830, OPUNC03G34270, OPUNC01G01060,
EPlOPUG00000004848, OPUNC03G11980, OPUNC08G11590, OPUNC01G40320, OPUNC01G16460, OPUNC04G18910, OPUNC11G15280, OPUNC01G09440, OPUNC10G11980, OPUNC05G23650, OPUNC09G12860, OPUNC07G05410, OPUNC08G19860, OPUNC01G24600, OPUNC11G06370, OPUNC01G33120, OPUNC04G06580, OPUNC03G20190, OPUNC04G08170, OPUNC01G23200, OPUNC05G11410, OPUNC06G03450, OPUNC08G13270, OPUNC11G14390, OPUNC10G11740,
OPUNC09G03580, OPUNC03G05560, OPUNC01G02220, OPUNC12G12870, OPUNC03G22050, OPUNC07G04020, OPUNC12G04700, OPUNC05G22530, OPUNC07G01330, OPUNC06G19370, OPUNC05G22620, OPUNC01G20850, OPUNC08G09130, OPUNC05G17200, OPUNC01G28710, OPUNC10G14170, OPUNC02G26300, OPUNC04G20840, OPUNC07G03450, OPUNC02G30150, OPUNC03G17450, OPUNC04G23540, OPUNC12G07890, EPlOPUG00000000674, OPUNC06G20790,
OPUNC04G11070, OPUNC07G19950, OPUNC12G12140, OPUNC10G13550, OPUNC08G20120, OPUNC12G14930, OPUNC07G00800, OPUNC01G31430, OPUNC06G02490, OPUNC08G20820, OPUNC02G22660, OPUNC04G12790, OPUNC04G04480, OPUNC08G11370, OPUNC11G18360, OPUNC03G00530, OPUNC11G00840, OPUNC01G06880, OPUNC10G12720, OPUNC02G24550, OPUNC03G27110, OPUNC10G17510, OPUNC05G11930, OPUNC01G05040, OPUNC03G28090,
OPUNC01G27830, OPUNC02G35460, OPUNC02G06520, OPUNC03G16350, OPUNC10G11000, OPUNC02G13680, OPUNC09G03260, OPUNC01G41270, OPUNC04G01280, OPUNC01G03850, OPUNC01G23350, OPUNC09G03940, OPUNC01G44550, OPUNC02G07120, OPUNC05G02650, OPUNC02G21570, OPUNC05G14900, OPUNC03G22860, OPUNC03G32060, OPUNC05G07390, OPUNC10G09380, OPUNC09G08600, OPUNC07G14420, OPUNC03G36510, OPUNC04G10750,
OPUNC11G02650, OPUNC03G17480, OPUNC01G21260, OPUNC12G12820, OPUNC03G20270, OPUNC07G12870, OPUNC07G14760, OPUNC03G30010, OPUNC03G14890, OPUNC02G09850, OPUNC12G14950, OPUNC03G15280, OPUNC01G14770, OPUNC12G02900, OPUNC04G12740, OPUNC06G21070, OPUNC09G13070, OPUNC02G31890, OPUNC03G34940, OPUNC01G01530, EPlOPUG00000003123, OPUNC01G01860, OPUNC07G21920, OPUNC04G27950, OPUNC04G10940,
OPUNC04G23100, OPUNC03G20550, OPUNC04G07090, OPUNC06G02030, OPUNC02G19810, OPUNC01G41170, OPUNC05G24070, OPUNC02G00410, OPUNC01G39750, OPUNC01G41570, OPUNC05G21220, OPUNC07G05670, OPUNC02G07790, OPUNC11G04670, OPUNC07G23450, OPUNC01G18710, OPUNC09G18600, OPUNC02G25230, OPUNC12G17140, OPUNC12G06290, OPUNC12G04460, OPUNC09G03500, OPUNC06G02340, OPUNC04G20110, OPUNC09G12620,
OPUNC08G15340, OPUNC05G23940, OPUNC02G05270, OPUNC01G39020, OPUNC12G03630, OPUNC02G03730, EPlOPUG00000004762, OPUNC08G14250, OPUNC06G07700, OPUNC09G17030, OPUNC04G11330, OPUNC01G43290, OPUNC05G07540, OPUNC01G20580, OPUNC10G08370, OPUNC12G09930, OPUNC03G15000, OPUNC04G04300, EPlOPUG00000001549, OPUNC08G09150, OPUNC02G02170, OPUNC02G16450, OPUNC11G08130, EPlOPUG00000002684, OPUNC04G06880,
OPUNC01G08030, OPUNC06G08840, OPUNC08G20310, OPUNC08G11350, OPUNC01G11380, OPUNC01G26150, OPUNC11G00480, OPUNC08G07970, OPUNC05G00120, OPUNC02G28500, OPUNC12G10770, OPUNC10G06880, OPUNC09G16630, OPUNC10G10170, OPUNC01G21250, OPUNC06G02620, OPUNC05G22710, OPUNC06G24950, OPUNC08G19980, OPUNC04G04380, OPUNC09G09810, OPUNC10G10970, OPUNC01G12630, OPUNC10G15040, OPUNC12G17580,
OPUNC10G03650, OPUNC03G15600, OPUNC01G40680, OPUNC03G33660, OPUNC12G15150, OPUNC06G08200, OPUNC01G01770, EPlOPUG00000001369, OPUNC11G01130, OPUNC02G28980, OPUNC10G04160, OPUNC11G11530, OPUNC03G02540, OPUNC06G03830, OPUNC02G08890, OPUNC04G09800, OPUNC02G06940, OPUNC01G44010, OPUNC09G06220, OPUNC09G16270, OPUNC02G21250, OPUNC06G24670, OPUNC06G11400, OPUNC11G18240, OPUNC12G10420,
OPUNC05G25650, OPUNC06G14700, OPUNC11G01710, OPUNC01G39030, OPUNC07G07630, OPUNC05G12140, OPUNC05G06630, OPUNC12G16890, OPUNC05G09610, OPUNC06G22140, OPUNC03G23150, OPUNC05G09180, OPUNC07G03250, OPUNC03G16500, OPUNC02G02270, OPUNC02G34750, EPlOPUG00000000540, OPUNC11G03440, OPUNC04G08180, OPUNC04G09960, OPUNC03G13890, OPUNC03G03540, OPUNC05G18180, OPUNC12G05430, OPUNC05G09720,
OPUNC01G02800, OPUNC11G17230, OPUNC01G29980, OPUNC08G11060, OPUNC03G06060, OPUNC04G11910, OPUNC07G18140, OPUNC01G07390, OPUNC11G12420, OPUNC08G20570, OPUNC07G14810, OPUNC04G27920, OPUNC03G34250, OPUNC10G03710, OPUNC11G17510, OPUNC05G22360, OPUNC10G10980, OPUNC02G27000, OPUNC03G28190, OPUNC02G06760, OPUNC05G08310, OPUNC01G21290, EPlOPUG00000002129, OPUNC01G16790, OPUNC02G31150,
OPUNC06G06040, OPUNC11G07920, OPUNC06G16650, OPUNC08G19490, OPUNC12G13150, OPUNC03G34830, OPUNC10G11630, OPUNC03G34370, OPUNC05G05290, EPlOPUG00000000991, OPUNC05G17900, OPUNC06G08110, OPUNC03G17010, OPUNC05G09200, OPUNC12G13240, OPUNC04G03380, OPUNC08G14230, OPUNC01G09290, OPUNC02G30610, OPUNC01G11640, OPUNC08G10680, GATA, OPUNC01G00470, OPUNC08G00640, OPUNC03G18700,
EPlOPUG00000000598, OPUNC01G08410, OPUNC08G14570, OPUNC01G10680, OPUNC04G13450, OPUNC07G20110, OPUNC09G11010, OPUNC01G31240, OPUNC09G07800, OPUNC05G12770, OPUNC05G01080, EPlOPUG00000000021, OPUNC05G10890, EPlOPUG00000000470, OPUNC02G27770, OPUNC01G29410, OPUNC02G19560, OPUNC01G39490, OPUNC04G07630, OPUNC09G13320, OPUNC08G20330, OPUNC09G05000, OPUNC06G03980, OPUNC01G08220, OPUNC08G15050,
OPUNC01G35430, OPUNC12G16860, OPUNC07G13140, OPUNC11G10550, EPlOPUG00000004965, OPUNC09G08430, OPUNC08G12000, OPUNC08G03460, OPUNC12G00320, OPUNC12G13330, OPUNC01G02660, OPUNC03G34210, OPUNC12G16340, OPUNC03G38290, OPUNC03G23930, OPUNC03G11630, OPUNC07G16420, OPUNC11G08830, OPUNC01G37100, OPUNC11G17010, OPUNC02G18650, OPUNC01G26520, OPUNC02G00740, OPUNC09G06700, OPUNC04G17050,
OPUNC12G08070, OPUNC03G15720, OPUNC01G24620, OPUNC12G16210, OPUNC02G09130, OPUNC07G19880, OPUNC05G03670, OPUNC08G03350, OPUNC03G29300, OPUNC01G41820, OPUNC02G10440, OPUNC12G11940, OPUNC09G17410, OPUNC03G18670, OPUNC03G29160, OPUNC01G35960, OPUNC01G30930, OPUNC04G02760, OPUNC04G25460, OPUNC02G27130, OPUNC05G00210, OPUNC11G02070, OPUNC08G13390, OPUNC07G11770, OPUNC01G04410,
OPUNC10G17110, OPUNC09G17010, OPUNC01G35220, OPUNC03G37050, OPUNC02G04360, OPUNC05G13320, OPUNC06G19870, OPUNC01G10960, OPUNC01G42470, OPUNC08G06540, OPUNC06G18940, OPUNC12G02170, OPUNC03G09630, OPUNC08G09760, OPUNC06G04640, OPUNC07G21300, OPUNC05G02850, OPUNC02G19610, OPUNC08G18600, OPUNC11G00750, OPUNC08G20020, OPUNC01G22930, OPUNC06G22580, OPUNC12G04670, OPUNC09G11550,
OPUNC05G00960, OPUNC11G12650, OPUNC06G12220, OPUNC02G03670, OPUNC10G08970, OPUNC05G22960, OPUNC09G07950, OPUNC07G19300, OPUNC05G06940, OPUNC03G31460, OPUNC08G04280, OPUNC07G25550, OPUNC02G30680, OPUNC06G08530, OPUNC08G15650, OPUNC02G27530, EPlOPUG00000003507, OPUNC06G04110, OPUNC08G20750, OPUNC12G18010, OPUNC01G09340, OPUNC12G14640, OPUNC12G13080, OPUNC11G13000, OPUNC08G16710,
OPUNC06G08950, OPUNC10G08530, OPUNC12G01550, OPUNC05G00910, OPUNC11G14130, EPlOPUG00000002462, OPUNC08G12760, OPUNC04G16000, OPUNC09G07070, OPUNC06G12330, OPUNC06G05320, OPUNC12G02090, OPUNC03G14780, OPUNC01G22430, OPUNC03G32330, OPUNC06G19920, OPUNC01G07380, OPUNC12G04070, OPUNC05G04500, OPUNC05G03290, OPUNC07G11860, OPUNC01G35520, OPUNC08G18000, OPUNC06G18530, OPUNC03G04900,
OPUNC01G34820, EPlOPUG00000003130, OPUNC06G21280, OPUNC02G26270, OPUNC01G31450, OPUNC09G13970, OPUNC11G12840, OPUNC07G10570, OPUNC12G17920, OPUNC12G15450, OPUNC03G17570, OPUNC12G16970, OPUNC10G13340, OPUNC07G14930, OPUNC05G19500, OPUNC03G36150, OPUNC11G07640, OPUNC02G03870, OPUNC02G03700, OPUNC06G07140, OPUNC05G05860, OPUNC11G12440, OPUNC03G17900, OPUNC05G24150, OPUNC05G18420,
OPUNC08G12110, OPUNC09G12830, OPUNC02G35180, OPUNC02G14670, OPUNC03G23430, OPUNC08G08690, OPUNC03G24840, OPUNC05G07400, OPUNC09G12650, OPUNC07G02490, OPUNC02G02410, OPUNC08G01390, OPUNC07G19780, OPUNC07G07140, OPUNC01G08960, OPUNC03G09840, OPUNC08G09940, OPUNC12G03470, OPUNC07G24040, OPUNC02G16260, OPUNC11G16020, OPUNC12G15340, OPUNC09G11220, OPUNC09G07940, OPUNC08G13850,
OPUNC09G02820, OPUNC02G24320, OPUNC04G15100, OPUNC03G17170, OPUNC11G20060, OPUNC10G10390, EPlOPUG00000002065, OPUNC02G06810, OPUNC01G32990, OPUNC03G12570, OPUNC01G42040, OPUNC01G40130, OPUNC11G04530, OPUNC04G25080, OPUNC04G08630, OPUNC03G13290, OPUNC01G23670, OPUNC11G00950, EPlOPUG00000000572, OPUNC01G10810, OPUNC06G10600, OPUNC06G19610, OPUNC02G02370, OPUNC11G07180, OPUNC06G23050,
OPUNC08G13280, OPUNC11G00460, OPUNC05G06110, OPUNC03G37920, OPUNC09G13350, OPUNC09G05460, OPUNC04G22390, OPUNC08G13050, OPUNC03G06140, OPUNC01G20600, OPUNC04G03020, OPUNC07G23310, OPUNC03G12890, OPUNC10G07810, OPUNC01G10160, OPUNC05G10760, OPUNC12G07910, OPUNC02G23480, OPUNC07G06600, OPUNC03G00770, OPUNC03G27470, OPUNC01G38350, OPUNC11G02900, OPUNC04G26470, OPUNC02G34890,
OPUNC03G25400, OPUNC01G08650, OPUNC12G05510, OPUNC04G24860, OPUNC05G21500, OPUNC06G20040, OPUNC03G25130, OPUNC06G21100, OPUNC09G16510, OPUNC08G13830, OPUNC07G18450, OPUNC12G16070, OPUNC05G11280, OPUNC02G12420, OPUNC06G09540, OPUNC02G24960, OPUNC09G09430, OPUNC12G03540, OPUNC05G10710, OPUNC03G31080, OPUNC01G39440, OPUNC03G09730, OPUNC05G23600, OPUNC06G19050, OPUNC02G12350,
OPUNC01G05930, OPUNC09G14850, OPUNC10G10680, OPUNC02G06570, OPUNC08G06020, EPlOPUG00000004696, OPUNC06G22690, OPUNC01G30250, OPUNC08G21110, OPUNC10G13360, OPUNC09G17670, OPUNC10G12290, OPUNC06G13160, OPUNC02G28570, OPUNC12G16900, OPUNC05G21860, OPUNC03G26990, OPUNC05G11490, OPUNC06G11740, OPUNC05G09320, OPUNC01G15360, OPUNC01G09400, OPUNC02G08070, OPUNC03G01960, EPlOPUG00000004846,
OPUNC04G04220, OPUNC01G27890, OPUNC06G02510, OPUNC03G12360, OPUNC09G07440, OPUNC09G17370, OPUNC06G06420, OPUNC01G33760, OPUNC01G06270, OPUNC12G10300, OPUNC05G02860, OPUNC03G17150, OPUNC10G08860, OPUNC03G16000, OPUNC11G01090, OPUNC04G21030, OPUNC09G12520, OPUNC04G15180, OPUNC07G04690, OPUNC01G21180, OPUNC03G36630, OPUNC09G11270, OPUNC02G04780, OPUNC08G12990, OPUNC01G32020,
OPUNC07G00710, EPlOPUG00000003559, OPUNC01G16280, OPUNC05G04940, OPUNC03G26390, OPUNC02G05360, OPUNC08G12980, OPUNC04G07070, OPUNC04G03000, OPUNC01G34380, OPUNC05G13070, OPUNC06G14460, OPUNC10G09330, OPUNC05G02870, OPUNC07G13620, OPUNC04G20140, OPUNC02G01410, OPUNC04G06840, OPUNC04G08330, OPUNC01G11770, OPUNC08G01230, OPUNC06G15040, OPUNC02G15980, OPUNC05G02190, EPlOPUG00000003000,
OPUNC02G06910, OPUNC04G22980, OPUNC03G30420, OPUNC01G19690, OPUNC05G03280, OPUNC11G14610, OPUNC10G11040, OPUNC07G16070, OPUNC07G24850, OPUNC04G20610, OPUNC10G02630, OPUNC06G05030, OPUNC06G08930, OPUNC01G06180, OPUNC08G02260, OPUNC02G03050, OPUNC12G04750, OPUNC02G02510, OPUNC07G08440, OPUNC07G21370, OPUNC03G17700, OPUNC11G14400, OPUNC04G06830, OPUNC02G01230, OPUNC11G14650
